3-deoxy-D-manno-octulosonate biosynthesis in Bacteroides caecimuris

Class: Carbohydrate biosynthesis. Proteins placed by automatic annotation (unreviewed entries).

Sub-pathway: 3-deoxy-D-manno-octulosonate from D-ribulose 5-phosphate
Step 2 of 3: 3-deoxy-8-phosphooctulonate synthase (EC 2.5.1.55). Genes: A4V03_02915 (A0A1C7GZ79)
  D-arabinose 5-phosphate + phosphoenolpyruvate + H2O = 3-deoxy-alpha-D-manno-2-octulosonate-8-phosphate + phosphate [RHEA:14053]
